# Porphyrin metabolism - Pseudolabrys taiwanensis
KEGG pathway ptaw00860
Organism: Pseudolabrys taiwanensis (Prokaryotes > Bacteria > Alphaproteobacteria > Pseudolabrys)
The steps and any description are KEGG's general ones. This genome's genes are matched to them by orthology.
Class: Metabolism > Metabolism of cofactors and vitamins

Heme biosynthesis, plants and bacteria, glutamate => heme (module M00121, partly present)
1) L-Glutamate => L-Glutamyl-tRNA(Glu). tRNA(Glu) + L-Glutamate + ATP <=> L-Glutamyl-tRNA(Glu) + Diphosphate + AMP (R05578, EC 6.1.1.17). Catalysed by glutamyl-tRNA synthetase: DW352_04555.
2) L-Glutamyl-tRNA(Glu) => (S)-4-Amino-5-oxopentanoate. Reaction R04109. No gene is listed for this step.
3) (S)-4-Amino-5-oxopentanoate => 5-Aminolevulinate. Reaction R02272. No gene is listed for this step.
4) 5-Aminolevulinate => Porphobilinogen. 2 5-Aminolevulinate <=> Porphobilinogen + 2 H2O (R00036, EC 4.2.1.24). Catalysed by porphobilinogen synthase: DW352_06815.
5) Porphobilinogen => Hydroxymethylbilane. 4 Porphobilinogen + H2O <=> Hydroxymethylbilane + 4 Ammonia (R00084, EC 2.5.1.61). Catalysed by hydroxymethylbilane synthase: DW352_19385.
6) Hydroxymethylbilane => Uroporphyrinogen III. Hydroxymethylbilane <=> Uroporphyrinogen III + H2O (R03165, EC 4.2.1.75). Catalysed by uroporphyrinogen-III synthase: DW352_19390.
7) Uroporphyrinogen III => Coproporphyrinogen III. Uroporphyrinogen III <=> Coproporphyrinogen III + 4 CO2 (R03197, EC 4.1.1.37). Catalysed by uroporphyrinogen decarboxylase: DW352_18950.
8) Coproporphyrinogen III => Protoporphyrinogen IX. Coproporphyrinogen III + Oxygen <=> Protoporphyrinogen IX + 2 CO2 + 2 H2O (R03220, EC 1.3.3.3). Catalysed by coproporphyrinogen III oxidase: DW352_24235. Alternatively: Coproporphyrinogen III + 2 S-Adenosyl-L-methionine <=> Protoporphyrinogen IX + 2 CO2 + 2 L-Methionine + 2 5'-Deoxyadenosine (R06895, EC 1.3.98.3). Catalysed by oxygen-independent coproporphyrinogen III oxidase: hemN (DW352_00630).
9) Protoporphyrinogen IX => Protoporphyrin. Protoporphyrinogen IX + 3 Acceptor <=> Protoporphyrin + 3 Reduced acceptor (R12605, EC 1.3.99.-). Catalysed by protoporphyrinogen IX oxidase: hemJ (DW352_18960).
10) Protoporphyrin => Heme. Protoporphyrin + Fe2+ <=> Heme + 2 H+ (R00310, EC 4.98.1.1). Catalysed by protoporphyrin/coproporphyrin ferrochelatase: DW352_22895.

Siroheme biosynthesis, glutamyl-tRNA => siroheme (module M00846, partly present)
1) L-Glutamyl-tRNA(Glu) => (S)-4-Amino-5-oxopentanoate. Reaction R04109. No gene is listed for this step.
2) (S)-4-Amino-5-oxopentanoate => 5-Aminolevulinate. Reaction R02272. No gene is listed for this step.
3) 5-Aminolevulinate => Porphobilinogen. Reaction R00036 (DW352_06815), as in step 4 of module M00121.
4) Porphobilinogen => Hydroxymethylbilane. Reaction R00084 (DW352_19385), as in step 5 of module M00121.
5) Hydroxymethylbilane => Uroporphyrinogen III. Reaction R03165 (DW352_19390), as in step 6 of module M00121.
6) Uroporphyrinogen III => Precorrin 2. 2 S-Adenosyl-L-methionine + Uroporphyrinogen III <=> 2 S-Adenosyl-L-homocysteine + Precorrin 2 (R03194, EC 2.1.1.107). Catalysed by uroporphyrin-III C-methyltransferase / precorrin-2 dehydrogenase / sirohydrochlorin ferrochelatase: cobA (DW352_26145).
7) Precorrin 2 => Sirohydrochlorin. Precorrin 2 + NAD+ <=> Sirohydrochlorin + NADH + H+ (R03947, EC 1.3.1.76). Catalysed by uroporphyrin-III C-methyltransferase / precorrin-2 dehydrogenase / sirohydrochlorin ferrochelatase: cobA.
8) Sirohydrochlorin => Siroheme. Siroheme + 2 H+ <=> Fe2+ + Sirohydrochlorin (R02864, EC 4.99.1.4). Catalysed by uroporphyrin-III C-methyltransferase / precorrin-2 dehydrogenase / sirohydrochlorin ferrochelatase: cobA.

Further reactions
Hydrogenobyrinate a,c diamide => Cob(II)yrinate a,c diamide. Hydrogenobyrinate a,c diamide + Cobalt ion + ATP + H2O <=> Cob(II)yrinate a,c diamide + Orthophosphate + ADP + H+ (R05227, EC 6.6.1.2). Catalysed by cobaltochelatase CobS: cobS (DW352_16640); cobaltochelatase CobT: cobT (DW352_16635).
Cob(II)yrinate a,c diamide => Adenosyl cobyrinate a,c diamide. 2 ATP + 2 Cob(II)yrinate a,c diamide + [Reduced NADPH---hemoprotein reductase] <=> 2 Triphosphate + 2 Adenosyl cobyrinate a,c diamide + [Oxidized NADPH---hemoprotein reductase] (R12184, EC 2.5.1.17). Catalysed by cob(I)alamin adenosyltransferase: DW352_22340.
Dimethylbenzimidazole => N1-(5-Phospho-alpha-D-ribosyl)-5,6-dimethylbenzimidazole. Nicotinate D-ribonucleotide + Dimethylbenzimidazole <=> Nicotinate + N1-(5-Phospho-alpha-D-ribosyl)-5,6-dimethylbenzimidazole + H+ (R04148, EC 2.4.2.21). Catalysed by nicotinate-nucleotide--dimethylbenzimidazole phosphoribosyltransferase: cobT (DW352_00575).
N1-(5-Phospho-alpha-D-ribosyl)-5,6-dimethylbenzimidazole => alpha-Ribazole. N1-(5-Phospho-alpha-D-ribosyl)-5,6-dimethylbenzimidazole + H2O <=> alpha-Ribazole + Orthophosphate (R04594, EC 3.1.3.73). Catalysed by alpha-ribazole phosphatase: DW352_00565.
Adenosine-GDP-cobinamide + alpha-Ribazole => Cobamide coenzyme. Cobamide coenzyme + GMP <=> Adenosine-GDP-cobinamide + alpha-Ribazole (R05223, EC 2.7.8.26). Catalysed by adenosylcobinamide-GDP ribazoletransferase: cobS (DW352_00570).
Coproporphyrin III => Fe-coproporphyrin III. Fe-coproporphyrin III + 2 H+ <=> Coproporphyrin III + Fe2+ (R11329, EC 4.99.1.9). Catalysed by protoporphyrin/coproporphyrin ferrochelatase: DW352_22895.
Glycine => 5-Aminolevulinate. Succinyl-CoA + Glycine <=> 5-Aminolevulinate + CoA + CO2 (R00830, EC 2.3.1.37). Catalysed by 5-aminolevulinate synthase: hemA (DW352_14425).
12,18-Didecarboxysiroheme <=> Fe-coproporphyrin III (R12001). Catalysed by Fe-coproporphyrin III synthase: DW352_17335.
Cob(I)yrinate a,c diamide => Adenosyl cobyrinate a,c diamide. Cob(I)yrinate a,c diamide + ATP <=> Adenosyl cobyrinate a,c diamide + Triphosphate (R05220, EC 2.5.1.17). Catalysed by cob(I)alamin adenosyltransferase: DW352_22340.
Uroporphyrinogen I => Coproporphyrinogen I. Uroporphyrinogen I <=> Coproporphyrinogen I + 4 CO2 (R04972, EC 4.1.1.37). Catalysed by uroporphyrinogen decarboxylase: DW352_18950.
Fe2+ => Fe3+. Oxygen + 4 Fe2+ + 4 H+ <=> 4 Fe3+ + 2 H2O (R00078, EC 1.16.3.1). Catalysed by bacterioferritin: bfr (DW352_12855).
Heme => Heme O. Heme + H2O + trans,trans-Farnesyl diphosphate <=> Heme O + Diphosphate (R07411, EC 2.5.1.141). Catalysed by heme o synthase: DW352_14585.
Heme O => Heme A. Heme O + H2O + 2 Acceptor <=> Heme A + 2 Reduced acceptor (R07412, EC 1.17.99.9). Catalysed by heme a synthase: DW352_06605.
Heme => Biliverdin-IX-delta + Fe2+. Heme + 3 Reduced acceptor + 3 Oxygen <=> Biliverdin-IX-delta + CO + Fe2+ + 3 Acceptor + 3 H2O (R11816, EC 1.14.99.58). Catalysed by heme oxygenase (biliverdin-IX-beta and delta-forming): DW352_16090.
Heme => Biliverdin-IX-beta + Fe2+. Heme + 3 Reduced acceptor + 3 Oxygen <=> Biliverdin-IX-beta + CO + Fe2+ + 3 Acceptor + 3 H2O (R11817, EC 1.14.99.58). Catalysed by heme oxygenase (biliverdin-IX-beta and delta-forming): DW352_16090.
Cob(I)alamin => Cobamide coenzyme. ATP + Cob(I)alamin <=> Triphosphate + Cobamide coenzyme (R01492, EC 2.5.1.17). Catalysed by cob(I)alamin adenosyltransferase: DW352_22340.
Cobinamide => Adenosyl cobinamide. ATP + Cobinamide <=> Triphosphate + Adenosyl cobinamide (R07268, EC 2.5.1.17). Catalysed by cob(I)alamin adenosyltransferase: DW352_22340.
